Pathway: Naphthalene degradation - Anaerocolumna chitinilytica
KEGG pathway acht00626
Organism: Anaerocolumna chitinilytica (Prokaryotes > Bacteria > Clostridia > Anaerocolumna)
Genes are placed on KEGG's reference pathway by orthology. The organism may not use every step.
Class: Metabolism > Xenobiotics biodegradation and metabolism

## Reactions
1-Hydroxymethylnaphthalene => 1-Naphthaldehyde. 1-Hydroxymethylnaphthalene + NAD+ <=> 1-Naphthaldehyde + NADH + H+ (R06917, EC 1.1.1.1). Catalysed by alcohol dehydrogenase: bsdcttw_01280; S-(hydroxymethyl)glutathione dehydrogenase / alcohol dehydrogenase: adhB (bsdcttw_26420); acetaldehyde dehydrogenase / alcohol dehydrogenase: bsdcttw_49440.
(2-Naphthyl)methanol => 2-Naphthaldehyde. (2-Naphthyl)methanol + NAD+ <=> 2-Naphthaldehyde + NADH + H+ (R06927, EC 1.1.1.1). Catalysed by alcohol dehydrogenase: bsdcttw_01280; S-(hydroxymethyl)glutathione dehydrogenase / alcohol dehydrogenase: adhB; acetaldehyde dehydrogenase / alcohol dehydrogenase: bsdcttw_49440.
